Organism: Solilutibacter silvestris. Proteins placed by automatic annotation (unreviewed entries).

Sub-pathway: glycine from L-threonine
Step 1 of 2: L-threonine 3-dehydrogenase (EC 1.1.1.103). Genes: tdh (Lysil_1225, A0A2K1Q3G9)
  L-threonine + NAD(+) = (2S)-2-amino-3-oxobutanoate + NADH + H(+) [RHEA:13161]
Step 2 of 2: glycine C-acetyltransferase (EC 2.3.1.29). Genes: kbl (Lysil_1224, A0A2K1Q3H2)
  glycine + acetyl-CoA = (2S)-2-amino-3-oxobutanoate + CoA [RHEA:20736]

Pathway: L-threonine degradation via oxydo-reductase pathway (amino-acid degradation) in Solilutibacter silvestris.
